MapMan bin: Cell cycle organisation > organelle division > plastid division > peptidoglycan system > UDP-N-acetylmuramic acid pentapeptide formation > enzyme MurD
Species: Punica granatum
Database: MapMan bin assignment (PLAZA 5.0)
Identifier: 13.6.1.8.2.2
Parent bin: Cell cycle organisation > organelle division > plastid division > peptidoglycan system > UDP-N-acetylmuramic acid pentapeptide formation

Genes assigned to this bin (1):
- PGR004G0530
